Pathway: Bacterial secretion system - Granulosicoccus antarcticus
KEGG pathway gai03070
Organism: Granulosicoccus antarcticus (Prokaryotes > Bacteria > other Gammaproteobacteria > Granulosicoccus)
Derived from the reference map by orthology, which does not show that the pathway is active here.
Class: Environmental Information Processing > Membrane transport

Gram-negative bacteria secrete a wide range of proteins whose functions include biogenesis of organelles, such as pilli and flagella, nutrient acquisition, virulence, and efflux of drugs and other toxins. Six distinct secretion systems have been shown to mediate protein export through the inner and outer membranes of Gram-negative bacteria. These pathways are highly conserved throughout the Gram-negative bacterial species. In Gram-positive bacteria, secreted proteins are commonly translocated across the single membrane by the Sec pathway or the two-arginine (Tat) pathway.

## Genes
  epsC (IMCC3135_05835): general secretion pathway protein C [K02452]
  xcpQ (IMCC3135_05830): general secretion pathway protein D [K02453]
  epsE_2 (IMCC3135_05825): general secretion pathway protein E [K02454; EC 7.4.2.8]
  epsE_5 (IMCC3135_30185): general secretion pathway protein E [K02454; EC 7.4.2.8]
  epsF_2 (IMCC3135_05820): general secretion pathway protein F [K02455]
  xcpT (IMCC3135_33045): general secretion pathway protein G [K02456]
  gspH (IMCC3135_33040): general secretion pathway protein H [K02457]
  xcpW (IMCC3135_33030): general secretion pathway protein J [K02459]
  gspK_2 (IMCC3135_33025): general secretion pathway protein K [K02460]
  epsL_2 (IMCC3135_33020): general secretion pathway protein L [K02461]
  epsM_3 (IMCC3135_33015): general secretion pathway protein M [K02462]
  secA_1 (IMCC3135_02570): preprotein translocase subunit SecA [K03070; EC 7.4.2.8]
  secA_2 (IMCC3135_04170): preprotein translocase subunit SecA [K03070; EC 7.4.2.8]
  secA_3 (IMCC3135_18580): preprotein translocase subunit SecA [K03070; EC 7.4.2.8]
  secA_4 (IMCC3135_29135): preprotein translocase subunit SecA [K03070; EC 7.4.2.8]
  secB (IMCC3135_30985): preprotein translocase subunit SecB [K03071]
  secE (IMCC3135_08320): preprotein translocase subunit SecE [K03073]
  secG (IMCC3135_11055): preprotein translocase subunit SecG [K03075]
  secY (IMCC3135_08815): preprotein translocase subunit SecY [K03076]
  ffh (IMCC3135_30040): signal recognition particle subunit SRP54 [K03106; EC 3.6.5.4]
  ftsY (IMCC3135_05260): fused signal recognition particle receptor [K03110]
  tatA (IMCC3135_32125): sec-independent protein translocase protein TatA [K03116]
  tatB (IMCC3135_32120): sec-independent protein translocase protein TatB [K03117]
  tatC (IMCC3135_32115): sec-independent protein translocase protein TatC [K03118]
  yidC (IMCC3135_34255): YidC/Oxa1 family membrane protein insertase [K03217]
  spiA (IMCC3135_01920): type III secretion protein C [K03219]
  yscJ (IMCC3135_01940): type III secretion protein J [K03222]
  yscN (IMCC3135_01955): ATP synthase in type III secretion protein N [K03224; EC 7.4.2.8]
  fliP_1 (IMCC3135_01990): type III secretion protein R [K03226]
  fliQ_1 (IMCC3135_01995): type III secretion protein S [K03227]
  yscU (IMCC3135_01910): type III secretion protein U [K03229]
  invA (IMCC3135_01915): type III secretion protein V [K03230]
  tolC_1 (IMCC3135_06875): Outer membrane protein TolC [K12340]
  tolC_2 (IMCC3135_14060): Outer membrane protein TolC [K12340]
  tolC_3 (IMCC3135_19725): Outer membrane protein TolC [K12340]
  IMCC3135_32615: hypothetical protein [K12340]
